Signaling by VEGF

Organism: Danio rerio
Source: Reactome R-DRE-194138; GO: vascular endothelial growth factor receptor signaling pathway (GO:0048010)

Inferred computationally, by protein orthology, from the curated human pathway; names of forms and residue numbers follow that pathway's proteins.

Evidence (PubMed): 15585754, 16633338, 16336962, 13678960, 16835467

Part of: Signaling by Receptor Tyrosine Kinases
Contains the pathways:
- VEGFA-VEGFR2 Pathway
- VEGF ligand-receptor interactions
- Neuropilin interactions with VEGF and VEGFR

Members (sub-pathways included) (70): 6771, 6779, 6786, 8371, 8713, 9132, A3QJU6, E7EZR4, X1WBL7, akt2, akt3b, cdh5, crk, ctnna1, ctnnb1, cyba, cybb, dock1, elmo1, flt1, flt4, fynb, hsh2d, hspb1, itgav, itgb3b, jupa, kdr, kdrl, mapk11, mapk12a, mapk13, mapk14a, mapk14b, mapkap1, mapkapk2a, mapkapk3, mlst8, mtor, ncf1, ncf2, ncf4, nck1b, nck2a, nck2b, nrp1a, nrp2b, pak2a, pdpk1b, pik3ca, pik3cb, pik3r1, pik3r2, plcg1, prkacab, prkacba, prkcaa, prkcbb, prkcda, prr5a, ptk2ba, rac1a, rhoac, rock2a, si:ch73-109i22.2, src, trib3, vegfaa, vegfc, vegfd